DTDP-L-rhamnose biosynthesis in Ginsengibacter hankyongi

Class: Carbohydrate biosynthesis. Proteins placed by automatic annotation (unreviewed entries).

Member: dTDP-4-dehydrorhamnose 3,5-epimerase (EC 5.1.3.13). Genes: rfbC (FW778_10345, A0A5J5IHR7), rfbC (FW778_02970, A0A5J5ILQ7)
  dTDP-4-dehydro-6-deoxy-alpha-D-glucose = dTDP-4-dehydro-beta-L-rhamnose [RHEA:16969]
Member: dTDP-4-dehydrorhamnose reductase (EC 1.1.1.133). Genes: FW778_13495 (A0A5J5IFG1), rfbD (FW778_10340, A0A5J5IIQ9)
  dTDP-beta-L-rhamnose + NADP(+) = dTDP-4-dehydro-beta-L-rhamnose + NADPH + H(+) [RHEA:21796]
